One subsystem of AGORA2 Desulfovibrio sp 3 1 syn3, a genome-scale metabolic model of Desulfovibrio sp 3 1 syn3, version 2.01: 4 reactions and 6 genes.

reaction | equation | compartment | EC | gene rule | PMID
2-Oxobutanoate formate lyase | 2-Oxobutanoate + CoA -> Formate + Propanoyl-CoA | cytosol | 2.3.1.54 | 457398.5.peg.1476 or 457398.5.peg.1665 or 457398.5.peg.3044 | -
Phosphate acetyltransferase | phosphate + Propanoyl-CoA -> CoA + Propanoyl phosphate | cytosol | 2.3.1.8 | 457398.5.peg.271 | -
Propionate kinase | ADP + Propanoyl phosphate <-> ATP + Propionate | cytosol | 2.7.2.1 | 457398.5.peg.272 | -
Acetate Coenzyme A Ligase (ADP-Forming) | ATP + CoA + Propionate -> ADP + phosphate + Propanoyl-CoA | cytosol | 6.2.1.13 | 457398.5.peg.2656 | -

Subsystem: Propanoate metabolism